Organism: Populus alba x Populus glandulosa

Receptors in cell-cell communication lists:
- Pag.A06G000420.1.v3.1: listed by PlantPhoneDB; from orthologs
- Pag.A06G001164.1.v3.1: listed by PlantPhoneDB; from orthologs
- Pag.A08G000562.1.v3.1: listed by PlantPhoneDB; from orthologs
- Pag.A09G000605.1.v3.1: listed by PlantPhoneDB; from orthologs
- Pag.A11G000792.1.v3.1: listed by PlantPhoneDB; from orthologs
- Pag.A14G001726.1.v3.1: listed by PlantPhoneDB; from orthologs
- Pag.A14G001746.1.v3.1: listed by PlantPhoneDB; from orthologs
- Pag.B06G000315.1.v3.1: listed by PlantPhoneDB; from orthologs
- Pag.B06G001057.1.v3.1: listed by PlantPhoneDB; from orthologs
- Pag.B08G000455.1.v3.1: listed by PlantPhoneDB; from orthologs
- Pag.B09G000598.1.v3.1: listed by PlantPhoneDB; from orthologs
- Pag.B14G001653.1.v3.1: listed by PlantPhoneDB; from orthologs

Ligand: Pag.A05G002402.2.v3.1